Protoporphyrin-IX biosynthesis in Polynucleobacter brandtiae

Class: Porphyrin-containing compound metabolism. Proteins placed by automatic annotation (unreviewed entries).

Sub-pathway: 5-aminolevulinate from L-glutamyl-tRNA(Glu)
Step 1 of 2: glutamyl-tRNA reductase (EC 1.2.1.70). Genes: hemA (B0G85_1080, A0A2M8VRJ4)
  (S)-4-amino-5-oxopentanoate + tRNA(Glu) + NADP(+) = L-glutamyl-tRNA(Glu) + NADPH + H(+) [RHEA:12344]
Step 2 of 2: glutamate-1-semialdehyde 2,1-aminomutase (EC 5.4.3.8). Genes: hemL (B0G85_0976, A0A2M8VR99)
  (S)-4-amino-5-oxopentanoate = 5-aminolevulinate [RHEA:14265]

Sub-pathway: coproporphyrinogen-III from 5-aminolevulinate
Step 1 of 4: porphobilinogen synthase (EC 4.2.1.24). Genes: B0G85_1133 (A0A2M8VRR7)
  2 5-aminolevulinate = porphobilinogen + 2 H2O + H(+) [RHEA:24064]
Step 2 of 4: hydroxymethylbilane synthase (EC 2.5.1.61). Genes: hemC (B0G85_1711, A0A2M8VJD6)
  4 porphobilinogen + H2O = hydroxymethylbilane + 4 NH4(+) [RHEA:13185]
Step 4 of 4: uroporphyrinogen decarboxylase (EC 4.1.1.37). Genes: hemE (B0G85_1199, A0A2M8VRX1)
  uroporphyrinogen III + 4 H(+) = coproporphyrinogen III + 4 CO2 [RHEA:19865]

Sub-pathway: protoporphyrinogen-IX from coproporphyrinogen-III (O2 route)
Step 1 of 1: coproporphyrinogen oxidase (EC 1.3.3.3). Genes: hemF (B0G85_1677, A0A2M8VJ97)
  coproporphyrinogen III + O2 + 2 H(+) = protoporphyrinogen IX + 2 CO2 + 2 H2O [RHEA:18257]

Sub-pathway: protoporphyrin-IX from protoporphyrinogen-IX
Step 1 of 1. Genes: B0G85_0979 (A0A2M8VR90)
  protoporphyrinogen IX + 3 A = protoporphyrin IX + 3 AH2 [RHEA:62000]
